Organism: Cellulophaga fucicola. Proteins placed by automatic annotation (unreviewed entries).

Sub-pathway: menaquinol from 1,4-dihydroxy-2-naphthoate
Step 1 of 2: 1,4-dihydroxy-2-naphthoate polyprenyltransferase (EC 2.5.1.74). Genes: menA (SAMN05660313_00316, A0A1K1M7T4)
  an all-trans-polyprenyl diphosphate + 1,4-dihydroxy-2-naphthoate + H(+) = a 2-demethylmenaquinol + CO2 + diphosphate [RHEA:26478]
Step 2 of 2: demethylmenaquinone methyltransferase (EC 2.1.1.163). Genes: menG (SAMN05660313_03422, A0A1K1RA37)
  a 2-demethylmenaquinol + S-adenosyl-L-methionine = a menaquinol + S-adenosyl-L-homocysteine + H(+) [RHEA:42640]

Not placed at a step:
Member: 2-succinyl-5-enolpyruvyl-6-hydroxy-3-cyclohexene-1-carboxylic-acid synthase (EC 2.2.1.9). Genes: menD (SAMN05660313_00312, A0A1K1M4A4)
  isochorismate + 2-oxoglutarate + H(+) = 5-enolpyruvoyl-6-hydroxy-2-succinyl-cyclohex-3-ene-1-carboxylate + CO2 [RHEA:25593]
Member: 1,4-dihydroxy-2-naphthoyl-CoA synthase (EC 4.1.3.36). Genes: menB (SAMN05660313_00571, A0A1K1MEW5)
  2-succinylbenzoyl-CoA + H(+) = 1,4-dihydroxy-2-naphthoyl-CoA + H2O [RHEA:26562]

Pathway: menaquinone biosynthesis (quinol/quinone metabolism) in Cellulophaga fucicola.
